# Two-component system - Nakamurella multipartita
KEGG pathway nml02020
Organism: Nakamurella multipartita (Prokaryotes > Bacteria > Actinomycetota > Nakamurella)
Derived from the reference map by orthology, which does not show that the pathway is active here.
Class: Environmental Information Processing > Signal transduction

## Interactions and regulation (reference wiring, genes placed by orthology)
  Namu_0487 [narL] induces expression of Namu_0900 [narG]/Namu_3675 [narG], Namu_0901 [narH]/Namu_3674 [narH], Namu_0902 [narJ]/Namu_3673 [narJ] and Namu_0903 [narI]/Namu_3672 [narI].
  Orthophosphate is linked to Namu_4930 [senX3] (relation type not given).
  Namu_4930 [senX3] activates Namu_4929 [regX3] by phosphorylation.
  Namu_4929 [regX3] induces expression of Namu_4981 [pstS] and Namu_4930 [senX3].
  Potassium cation activates Namu_5030 [kdpD].
  Namu_5030 [kdpD] activates Namu_5029 [kdpE] by phosphorylation.
  Namu_5029 [kdpE] induces expression of Namu_5034 [kdpA], Namu_5032 [kdpB] and Namu_5031 [kdpC].
  Namu_3005 [desK] activates Namu_2610 [desR]/Namu_3006 [desR] by phosphorylation.
  CO is linked to Namu_2005 [devS] (relation type not given).
  Namu_2005 [devS] activates Namu_1992 [devR]/Namu_2003 [devR]/Namu_4738 [devR] by phosphorylation.
  Nitric oxide is linked to Namu_2005 [devS] (relation type not given).
  Namu_4248 [mtrB] activates Namu_4249 [mtrA] by phosphorylation.
  Namu_4249 [mtrA] induces expression of Namu_0001 [dnaA].
  Namu_3147 [glnD] activates Namu_3148 [glnB].

## Genes
  Namu_4930: histidine kinase [K07768; EC 2.7.13.3]
  Namu_4929: two component transcriptional regulator, winged helix family [K07776]
  Namu_4981: phosphate ABC transporter, periplasmic phosphate-binding protein [K02040]
  Namu_2158: peptidase S1 and S6 chymotrypsin/Hap [K04771; EC 3.4.21.107]
  Namu_5030: Osmosensitive K channel His kinase sensor [K07646; EC 2.7.13.3]
  Namu_5029: two component transcriptional regulator, winged helix family [K07667]
  Namu_5034: potassium-transporting ATPase, A subunit [K01546]
  Namu_5032: K+-transporting ATPase, B subunit [K01547; EC 7.2.2.6]
  Namu_5031: K transporting ATPase KdpC subunit [K01548]
  Namu_1042: conserved hypothetical protein [K07795]
  Namu_2268: cytochrome oxidase assembly [K02259; EC 1.17.99.9]
  Namu_4248: histidine kinase [K07654; EC 2.7.13.3]
  Namu_4249: two component transcriptional regulator, winged helix family [K07670]
  Namu_0001: chromosomal replication initiator protein DnaA [K02313]
  Namu_4831: Endonuclease/exonuclease/phosphatase [K18353]
  Namu_1039: HpcH/HpaI aldolase [K01644; EC 4.1.3.34]
  Namu_0264: Malate dehydrogenase (oxaloacetate-decarboxylating) [K00027; EC 1.1.1.38]
  Namu_1302: Malate dehydrogenase (oxaloacetate-decarboxylating) [K00027; EC 1.1.1.38]
  Namu_1419: Malate dehydrogenase (oxaloacetate-decarboxylating) [K00027; EC 1.1.1.38]
  Namu_4139: Malate dehydrogenase (oxaloacetate-decarboxylating) [K00027; EC 1.1.1.38]
  Namu_0487: two component transcriptional regulator, LuxR family [K07684]
  Namu_0900: nitrate reductase, alpha subunit [K00370; EC 1.7.5.1, 1.7.99.-]
  Namu_3675: nitrate reductase, alpha subunit [K00370; EC 1.7.5.1, 1.7.99.-]
  Namu_0901: nitrate reductase, beta subunit [K00371; EC 1.7.5.1, 1.7.99.-]
  Namu_3674: nitrate reductase, beta subunit [K00371; EC 1.7.5.1, 1.7.99.-]
  Namu_0903: respiratory nitrate reductase, gamma subunit [K00374; EC 1.7.5.1, 1.7.99.-]
  Namu_3672: respiratory nitrate reductase, gamma subunit [K00374; EC 1.7.5.1, 1.7.99.-]
  Namu_0902: nitrate reductase molybdenum cofactor assembly chaperone [K00373]
  Namu_3673: nitrate reductase molybdenum cofactor assembly chaperone [K00373]
  Namu_2634: histidine kinase [K07675; EC 2.7.13.3]
  Namu_5078: histidine kinase [K07675; EC 2.7.13.3]
  Namu_3005: histidine kinase [K07778; EC 2.7.13.3]
  Namu_2610: two component transcriptional regulator, LuxR family [K07693]
  Namu_3006: two component transcriptional regulator, LuxR family [K07693]
  Namu_2005: GAF sensor signal transduction histidine kinase [K07682; EC 2.7.13.3]
  Namu_1992: response regulator receiver protein [K07695]
  Namu_2003: two component transcriptional regulator, LuxR family [K07695]
  Namu_4738: two component transcriptional regulator, LuxR family [K07695]
  Namu_1648: hypothetical protein [K02651]
  Namu_0729: type II secretion system protein E [K02283; EC 7.4.2.8]
  Namu_1672: type II secretion system protein E [K02283; EC 7.4.2.8]
  Namu_2762: type II secretion system protein E [K02283; EC 7.4.2.8]
  Namu_0730: Flp pilus assembly protein TadB-like protein [K12510]
  Namu_1650: type II secretion system protein [K12510]
  Namu_2761: type II secretion system protein [K12510]
  Namu_0731: type II secretion system protein [K12511]
  Namu_1649: type II secretion system protein [K12511]
  Namu_2760: hypothetical protein [K12511]
  Namu_3147: UTP-GlnB uridylyltransferase, GlnD [K00990; EC 2.7.7.59]
  Namu_3148: nitrogen regulatory protein P-II [K04751]
  Namu_0107: glutamine synthetase catalytic region [K01915; EC 6.3.1.2]
  Namu_0173: glutamine synthetase catalytic region [K01915; EC 6.3.1.2]
  Namu_1915: glutamine synthetase, type I [K01915; EC 6.3.1.2]
  Namu_3262: glutamine synthetase catalytic region [K01915; EC 6.3.1.2]
  Namu_2198: acetyl-CoA acetyltransferase [K00626; EC 2.3.1.9]
  Namu_4654: acetyl-CoA acetyltransferase [K00626; EC 2.3.1.9]
  Namu_0995: sodium:dicarboxylate symporter [K11103]
  Namu_1151: sodium:dicarboxylate symporter [K11103]
  Namu_3329: TRAP C4-dicarboxylate transport system permease DctM subunit [K11690]
  Namu_0718: transcriptional regulator, Crp/Fnr family [K10914]
  Namu_0555: anti-sigma-factor antagonist [K01425; EC 3.5.1.2]
  Namu_1843: cytochrome bd ubiquinol oxidase subunit I [K00425; EC 7.1.1.7]
  Namu_3771: cytochrome bd ubiquinol oxidase subunit I [K00425; EC 7.1.1.7]
  Namu_1842: cytochrome d ubiquinol oxidase, subunit II [K00426; EC 7.1.1.7]
  Namu_3770: cytochrome d ubiquinol oxidase, subunit II [K00426; EC 7.1.1.7]
  Namu_0211: Protein-tyrosine phosphatase, low molecular weight [K25307; EC 3.1.3.48]
  Namu_3277: protein tyrosine phosphatase [K25307; EC 3.1.3.48]
